# MAPK signaling pathway - Pongo pygmaeus (Bornean orangutan)
KEGG pathway ppyg04010
Organism: Pongo pygmaeus (Bornean orangutan) (Eukaryotes > Animals > Mammals > Primates)
The steps and any description are KEGG's general ones. This genome's genes are matched to them by orthology.
Class: Environmental Information Processing > Signal transduction

## Interactions and regulation (reference wiring, genes placed by orthology)
* Key: -> activation, -| inhibition, => induced expression, =| repressed expression, --- binding, -+- dissociation, ..> indirect effect, -/- lost interaction, ... state change.
* 3',5'-Cyclic AMP -> RAPGEF2; PRKACA/PRKACB/PRKACG
* RAPGEF2 -> HRAS group (HRAS, KRAS, NRAS, RRAS, RRAS2, MRAS, 129041705 [RRAS2])
* HRAS group -> BRAF; RAF1; ARAF
* HRAS group is linked to MAP3K1 (relation type not given)
* ARAF -> MAP2K1; MAP2K2 (phosphorylation)
* MAP2K2 phosphorylates MAPK3/MAPK1
* MAPK3/MAPK1 --- LAMTOR3
* MAPK3/MAPK1 phosphorylates MAPT, STMN1, PLA2G4A group (PLA2G4A, PLA2G4E, PLA2G4D, PLA2G4F, PLA2G4C), MKNK2/MKNK1, RPS6KA3 group (RPS6KA3, RPS6KA6, RPS6KA2, RPS6KA1), ELK1, ELK4 and the complex of MYC + MAX
* LAMTOR3 --- MAP2K1; MAP2K2
* MAP2K1 phosphorylates MAPK3/MAPK1
* RPS6KA3 group phosphorylates ATF4/129014315 [ATF4]
* MKNK2/MKNK1 phosphorylates ATF4/129014315 [ATF4]
* RAF1 phosphorylates MAP2K1 and MAP2K2
* BRAF phosphorylates MAP2K1 and MAP2K2
* MAP3K1 phosphorylates CHUK/IKBKB/IKBKG, MAP2K4, MAP2K1 and MAP2K2
* CHUK/IKBKB/IKBKG ..> NFKB1/NFKB2/RELA
* MAP2K4 --- MAPK8IP3; CRK/CRKL; FLNA; ARRB1/ARRB2
* MAP2K4 phosphorylates MAPK10/MAPK9/MAPK8
* MAPK8IP3 --- MAP3K1
* MAPK10/MAPK9/MAPK8 --- MAPK8IP3; CRK/CRKL
* MAPK10/MAPK9/MAPK8 phosphorylates JUN/FOS, JUND, ELK1 and TP53
* MAPK10/MAPK9/MAPK8 -| NFATC1; NFATC3 (phosphorylation)
* PRKACA/PRKACB/PRKACG phosphorylates RAP1A/RAP1B
* RAP1A/RAP1B -> BRAF
* Diacylglycerol -> PRKCA/PRKCB/PRKCG; PRKACA/PRKACB/PRKACG
* PRKCA/PRKCB/PRKCG phosphorylates HRAS group and RAF1
* CACNA1A group (CACNA1A, CACNA1B, CACNA1D, CACNA1F, CACNA1G, CACNA1H, CACNA1I, CACNA1S, CACNA2D1, CACNA2D2, CACNA2D3, CACNA2D4, CACNB1, CACNB2, CACNG1, CACNG2, CACNG3, CACNG4, CACNG5, CACNG6, CACNG7, CACNG8, 129009980 [CACNA1C], 129044592 [CACNA1E]) is linked to RASGRF1/RASGRF2 and RASGRP1 group (RASGRP1, RASGRP2, RASGRP3, RASGRP4) via Calcium cation
* RASGRP1 group -> HRAS group
* RASGRF1/RASGRF2 -> HRAS group
* EGF group (EGF, TGFA, EREG, AREG, FGF1, FGF2, FGF8, FGF3, FGF4, FGF6, FGF9, FGF7, FGF16, FGF22, FGF5, FGF18, FGF10, FGF17, FGF20, FGF19, FGF21, FGF23, NGF, BDNF, NTF3, NTF4, INS, IGF1, IGF2, PDGFA, PDGFB, PDGFD, PDGFC, CSF1, KITLG, FLT3LG, VEGFA, VEGFB, PGF, VEGFD, VEGFC, HGF, ANGPT1, ANGPT2, ANGPT4, EFNA1, EFNA3, EFNA4, EFNA2, EFNA5, GDNF, NRTN, ARTN, PSPN) -> EGFR group (EGFR, ERBB2, ERBB3, ERBB4, FGFR1, FGFR2, FGFR3, FGFR4, NGFR, NTRK1, NTRK2, INSR, IGF1R, PDGFRA, PDGFRB, CSF1R, KIT, FLT3, FLT1, FLT4, KDR, MET, TEK, EPHA2, RET, 129044937 [INSR])
* GNA12/GNG12 -> RASA2
* RASA2 -| HRAS group
* SOS2/SOS1 --- GRB2
* SOS2/SOS1 -> HRAS group
* GRB2 --- EGFR group
* NF1 -| HRAS group
* RASA1 -| HRAS group
* PTPRR group (PTPRR, PTPN5, PTPN7, DUSP3) -| MAPK3/MAPK1 (dephosphorylation)
* DUSP1 group (DUSP1, DUSP5, DUSP8, DUSP16, DUSP2, DUSP7, DUSP4, DUSP6, DUSP9, DUSP10) -| MAPK3/MAPK1 (dephosphorylation)
* HSPA8 group (HSPA8, HSPA6, HSPA1L, HSPA1A, HSPA1B, 129040698 [HSPA1_6_8]) -| MAPK10/MAPK9/MAPK8
* PPP3CA group (PPP3CA, PPP3CC, PPP3CB, PPP3R1, PPP3R2) dephosphorylates NFATC1 and NFATC3
* the complex of SRF + ELK4 + ELK1 => FOS
* SRF --- ELK1; ELK4
* RAC1 group (RAC1, CDC42, RAC2, RAC3, 129024652 [RAC1]) -> MAP3K1; PAK1/PAK2
* PAK1/PAK2 phosphorylates MAP3K2/MAP3K3
* MAP4K4 phosphorylates MAP3K1
* MAP4K3 phosphorylates MAP3K1
* MAP3K9/MAP3K10/MAP3K21 phosphorylates MAP2K7
* MAP2K7 --- MAPK8IP3
* MAP2K7 phosphorylates MAPK10/MAPK9/MAPK8
* MAP3K8 phosphorylates MAP3K14, CHUK/IKBKB/IKBKG, MAP2K1 and MAP2K2
* MAP3K14 ..> NFKB1/NFKB2/RELA
* MAP3K14 phosphorylates CHUK/IKBKB/IKBKG
* PPM1A -| MAP2K3; MAP2K6; MAP2K7; MAP2K4 (dephosphorylation)
* MAP2K6 phosphorylates MAPK12 group (MAPK12, MAPK11, MAPK14, MAPK13)
* MAPK12 group phosphorylates ATF2, ELK1, TP53, ELK4, DDIT3, MAX, MEF2C, MAPKAPK5, MAPKAPK2/MAPKAPK3, RPS6KA5/RPS6KA4 and CDC25B
* RPS6KA5/RPS6KA4 phosphorylates ATF4/129014315 [ATF4]
* MAPKAPK2/MAPKAPK3 phosphorylates HSPB1 and ATF4/129014315 [ATF4]
* MAPKAPK5 phosphorylates HSPB1
* MAP2K3 phosphorylates MAPK12 group
* MAPK8IP1 --- MAPK10/MAPK9/MAPK8; MAP2K7; MAP3K11; MAP4K1
* MAP4K1 phosphorylates MAP3K11
* MAP3K11 --- MAPK8IP3
* MAP3K11 phosphorylates MAP2K7
* DUSP5 group (DUSP5, DUSP8, DUSP16, DUSP2, DUSP7, DUSP4, DUSP9, DUSP10) -| MAPK10/MAPK9/MAPK8; MAPK12 group (dephosphorylation)
* MECOM -| MAPK10/MAPK9/MAPK8
* TNF -> TNFRSF1A
* TNFRSF1A is linked to TRADD (relation type not given)
* TRADD -> TRAF2
* TRADD -> CASP3 (indirect effect)
* CASP3 -> STK4/STK3; PAK1/PAK2; MAP3K1
* TRAF2 -> MAP4K2; MAP3K5; MAP3K1; TAB1
* TAB1 -> MAP3K7
* MAP3K7 phosphorylates MAP3K14, CHUK/IKBKB/IKBKG, MAP2K3, MAP2K6 and NLK
* MAP3K5 phosphorylates MAP2K3 and MAP2K6
* IL1A/IL1B -> IL1R1/IL1RAP
* IL1R1/IL1RAP -> MYD88
* MYD88 -> IRAK1/IRAK4
* IRAK1/IRAK4 -> TRAF6 (indirect effect)
* TRAF6 --- TAB1
* TGFB1/TGFB2/TGFB3 -> TGFBR2/TGFBR1
* TGFBR2/TGFBR1 -> DAXX
* DAXX -> MAP3K5
* Lipopolysaccharide -> CD14
* CD14 ..> TAB1
* MAP3K12/MAP3K13 phosphorylates MAP2K7
* MAP3K20 phosphorylates MAP2K7
* MAP3K6 phosphorylates MAP2K3 and MAP2K6
* AKT1/AKT2/AKT3 -| MAP3K5; MAP2K4 (phosphorylation)
* PTPRR group -| MAPK10/MAPK9/MAPK8; MAPK12 group (dephosphorylation)
* GADD45A/GADD45B/GADD45G -> MAP3K4
* MAP3K4 -> MAP2K3; MAP2K6 (phosphorylation)
* TAB2 --- TRAF6
* TAB2 -> MAP3K7
* ECSIT --- TRAF6
* TAOK3/TAOK2/TAOK1 -> MAP2K3; MAP2K6 (phosphorylation)
* PPM1B -| MAP3K7 (dephosphorylation)
* PPP5C -| MAP3K5 (dephosphorylation)
* MAP2K5 phosphorylates MAPK7
* MAPK7 phosphorylates NR4A1

## Genes
* CASP3 (129034663): (RefSeq) caspase-3 [K02187; EC 3.4.22.56]
* DAXX (129038496): death-associated protein 6 [K02308]
* NFKB1 (129034831): nuclear factor NF-kappa-B p105 subunit [K02580]
* NGF (129038909): (RefSeq) beta-nerve growth factor [K02582]
* NGFR (129017688): tumor necrosis factor receptor superfamily member 16 [K02583]
* PRKCA (129018207): (RefSeq) protein kinase C alpha type isoform X1 [K02677; EC 2.7.11.13]
* HRAS (129007179): GTPase HRas [K02833]
* SOS2 (129012193): son of sevenless [K03099]
* SOS1 (129030297): son of sevenless [K03099]
* TNF (129038427): (RefSeq) tumor necrosis factor isoform X1 [K03156]
* TNFRSF1A (129009762): tumor necrosis factor receptor superfamily member 1A [K03158]
* TRADD (129015612): tumor necrosis factor receptor type 1-associated DEATH domain protein [K03171]
* TRAF2 (129044456): (RefSeq) TNF receptor-associated factor 2 isoform X1 [K03173; EC 2.3.2.27]
* TRAF6 (129007610): (RefSeq) TNF receptor-associated factor 6 [K03175; EC 2.3.2.27]
* NTRK1 (129006198): (RefSeq) high affinity nerve growth factor receptor isoform X1 [K03176; EC 2.7.10.1]
* HSPA8 (129007342): (RefSeq) heat shock cognate 71 kDa protein [K03283]
* HSPA6 (129036138): (RefSeq) heat shock 70 kDa protein 6 [K03283]
* HSPA1L (129038954): (RefSeq) heat shock 70 kDa protein 1-like [K03283]
* HSPA1A (129038955): (RefSeq) heat shock 70 kDa protein 1A [K03283]
* HSPA1B (129038956): (RefSeq) heat shock 70 kDa protein 1B [K03283]
* 129040698: LOW QUALITY PROTEIN: heat shock cognate 71 kDa protein-like [K03283]
* CACNA1A (129020199): voltage-dependent calcium channel P/Q type alpha-1A [K04344]
* PRKACA (129019356): (RefSeq) cAMP-dependent protein kinase catalytic subunit alpha isoform X1 [K04345; EC 2.7.11.11]
* PRKACB (129034992): (RefSeq) cAMP-dependent protein kinase catalytic subunit beta isoform X1 [K04345; EC 2.7.11.11]
* PRKACG (129044040): (RefSeq) cAMP-dependent protein kinase catalytic subunit gamma [K04345; EC 2.7.11.11]
* GNA12 (129040269): guanine nucleotide-binding protein subunit alpha-12 [K04346]
* GNG12 (129034026): guanine nucleotide-binding protein G(I)/G(S)/G(O) subunit gamma-12 [K04347]
* PPP3CA (129034686): (RefSeq) protein phosphatase 3 catalytic subunit alpha isoform X1 [K04348; EC 3.1.3.16]
* PPP3CC (129042332): (RefSeq) serine/threonine-protein phosphatase 2B catalytic subunit gamma isoform isoform X1 [K04348; EC 3.1.3.16]
* PPP3CB (129045259): (RefSeq) serine/threonine-protein phosphatase 2B catalytic subunit beta isoform isoform X1 [K04348; EC 3.1.3.16]
* RASGRF1 (129014313): Ras-specific guanine nucleotide-releasing factor 1 [K04349]
* RASGRP1 (129013920): RAS guanyl-releasing protein 1 [K04350]
* RASA1 (129037541): Ras GTPase-activating protein 1 [K04352]
* RAP1A (129021306): Ras-related protein Rap-1A [K04353]
* BDNF (129008056): (RefSeq) brain-derived neurotrophic factor isoform X1 [K04355]
* NTF3 (129010017): (RefSeq) neurotrophin-3 isoform X1 [K04356]
* EGF (129035589): (RefSeq) pro-epidermal growth factor isoform X1 [K04357]
* FGF8 (129006339): (RefSeq) fibroblast growth factor 8 isoform X1 [K04358]
* FGF3 (129008458): (RefSeq) fibroblast growth factor 3 [K04358]
* FGF4 (129008459): (RefSeq) fibroblast growth factor 4 [K04358]
* FGF6 (129009967): (RefSeq) fibroblast growth factor 6 [K04358]
* FGF9 (129011843): (RefSeq) fibroblast growth factor 9 [K04358]
* FGF7 (129014150): (RefSeq) fibroblast growth factor 7 [K04358]
* FGF16 (129025019): (RefSeq) fibroblast growth factor 16 [K04358]
* FGF22 (129026094): (RefSeq) fibroblast growth factor 22 isoform X1 [K04358]
* FGF5 (129035134): (RefSeq) fibroblast growth factor 5 isoform X1 [K04358]
* FGF18 (129036948): (RefSeq) fibroblast growth factor 18 [K04358]
* FGF10 (129037469): (RefSeq) fibroblast growth factor 10 [K04358]
* FGF17 (129042277): (RefSeq) fibroblast growth factor 17 isoform X1 [K04358]
* FGF20 (129042828): (RefSeq) fibroblast growth factor 20 [K04358]
* PDGFA (129040960): (RefSeq) platelet-derived growth factor subunit A isoform X1 [K04359]
* NTRK2 (129043921): (RefSeq) BDNF/NT-3 growth factors receptor isoform X1 [K04360; EC 2.7.10.1]
* EGFR (129040324): (RefSeq) epidermal growth factor receptor isoform X1 [K04361; EC 2.7.10.1]
* FGFR1 (129042504): (RefSeq) fibroblast growth factor receptor 1 isoform X1 [K04362; EC 2.7.10.1]
* PDGFRA (129035620): (RefSeq) platelet-derived growth factor receptor alpha isoform X3 [K04363; EC 2.7.10.1]
* GRB2 (129016725): growth factor receptor-bound protein 2 [K04364]
* BRAF (129041333): (RefSeq) serine/threonine-protein kinase B-raf isoform X4 [K04365; EC 2.7.11.1]
* RAF1 (129032695): (RefSeq) RAF proto-oncogene serine/threonine-protein kinase isoform X1 [K04366; EC 2.7.11.1]
* MAP2K1 (129014430): (RefSeq) dual specificity mitogen-activated protein kinase kinase 1 [K04368; EC 2.7.12.2]
* MAP2K2 (129020439): (RefSeq) dual specificity mitogen-activated protein kinase kinase 2 [K04369; EC 2.7.12.2]
* LAMTOR3 (129034943): ragulator complex protein LAMTOR3 [K04370]
* MAPK3 (129015849): (RefSeq) mitogen-activated protein kinase 3 [K04371; EC 2.7.11.24]
* MAPK1 (129022833): (RefSeq) mitogen-activated protein kinase 1 [K04371; EC 2.7.11.24]
* MKNK2 (129020710): (RefSeq) MAP kinase-interacting serine/threonine-protein kinase 2 isoform X1 [K04372; EC 2.7.11.1]
* MKNK1 (129037229): (RefSeq) MAP kinase-interacting serine/threonine-protein kinase 1 isoform X1 [K04372; EC 2.7.11.1]
* RPS6KA3 (129024468): (RefSeq) ribosomal protein S6 kinase alpha-3 isoform X1 [K04373; EC 2.7.11.1]
* RPS6KA6 (129024970): (RefSeq) ribosomal protein S6 kinase alpha-6 isoform X2 [K04373; EC 2.7.11.1]
* RPS6KA2 (129038298): (RefSeq) ribosomal protein S6 kinase alpha-2 isoform X1 [K04373; EC 2.7.11.1]
* RPS6KA1 (129042740): (RefSeq) ribosomal protein S6 kinase alpha-1 isoform X1 [K04373; EC 2.7.11.1]
* 129014315: cyclic AMP-dependent transcription factor ATF-4 [K04374]
* ATF4 (129023445): cyclic AMP-dependent transcription factor ATF-4 [K04374]
* ELK1 (129024519): ETS domain-containing protein Elk-1 [K04375]
* ELK4 (129042437): ETS domain-containing protein Elk-4 [K04376]
* MYC (129042796): Myc proto-oncogene protein [K04377]
* SRF (129038819): serum response factor [K04378]
* FOS (129012966): proto-oncogene protein c-fos [K04379]
* MAPT (129017902): (RefSeq) microtubule-associated protein tau isoform X2 [K04380]
* STMN1 (129043089): stathmin 1 [K04381]
* IL1A (129030332): (RefSeq) interleukin-1 alpha [K04383]
* IL1R1 (129030563): interleukin 1 receptor type I [K04386]
* TGFBR2 (129033317): (RefSeq) TGF-beta receptor type-2 isoform X1 [K04388; EC 2.7.11.30]
* FASLG (129012290): (RefSeq) tumor necrosis factor ligand superfamily member 6 isoform X1 [K04389]
* CD14 (129037285): monocyte differentiation antigen CD14 [K04391]
* 129024652: Ras-related C3 botulinum toxin substrate 1 [K04392]
* RAC1 (129041044): Ras-related C3 botulinum toxin substrate 1 [K04392]
* CDC42 (129044198): cell division control protein 42 [K04393]
* GADD45A (129015009): growth arrest and DNA-damage-inducible protein [K04402]
* GADD45B (129020730): growth arrest and DNA-damage-inducible protein [K04402]
* GADD45G (129044522): growth arrest and DNA-damage-inducible protein [K04402]
* TAB1 (129023439): TAK1-binding protein 1 [K04403]
* TAB2 (129038270): TAK1-binding protein 2 [K04404]
* ECSIT (129020117): evolutionarily conserved signaling intermediate in Toll pathway [K04405]
* MAP4K3 (129030293): (RefSeq) mitogen-activated protein kinase kinase kinase kinase 3 isoform X1 [K04406; EC 2.7.11.1]
* MAP4K4 (129030559): (RefSeq) mitogen-activated protein kinase kinase kinase kinase 4 isoform X1 [K04407; EC 2.7.11.1]
* MAP4K1 (129019621): (RefSeq) mitogen-activated protein kinase kinase kinase kinase 1 isoform X1 [K04408; EC 2.7.11.1]
* PAK1 (129007242): (RefSeq) serine/threonine-protein kinase PAK 1 [K04409; EC 2.7.11.1]
* PAK2 (129032736): (RefSeq) serine/threonine-protein kinase PAK 2 [K04410; EC 2.7.11.1]
* STK4 (129021430): serine/threonine kinase 4 [K04411]
* STK3 (129043188): serine/threonine kinase 3 [K04412]
* MAP4K2 (129008787): (RefSeq) mitogen-activated protein kinase kinase kinase kinase 2 isoform X1 [K04414; EC 2.7.11.1]
* MAP3K8 (129044915): (RefSeq) mitogen-activated protein kinase kinase kinase 8 isoform X1 [K04415; EC 2.7.11.25]
* MAP3K1 (129036502): (RefSeq) mitogen-activated protein kinase kinase kinase 1 [K04416; EC 2.7.11.25]
* MAP3K9 (129012870): (RefSeq) mitogen-activated protein kinase kinase kinase 9 isoform X1 [K04417; EC 2.7.11.25]
* MAP3K10 (129019693): (RefSeq) mitogen-activated protein kinase kinase kinase 10 isoform X1 [K04418; EC 2.7.11.25]
* MAP3K11 (129008421): (RefSeq) mitogen-activated protein kinase kinase kinase 11 [K04419; EC 2.7.11.25]
* MAP3K2 (129031191): (RefSeq) mitogen-activated protein kinase kinase kinase 2 [K04420; EC 2.7.11.25]
* MAP3K3 (129017940): (RefSeq) mitogen-activated protein kinase kinase kinase 3 isoform X1 [K04421; EC 2.7.11.25]
* MAP3K13 (129034080): (RefSeq) mitogen-activated protein kinase kinase kinase 13 [K04422; EC 2.7.11.25]
* MAP3K12 (129010924): (RefSeq) mitogen-activated protein kinase kinase kinase 12 isoform X2 [K04423; EC 2.7.11.25]
* MAP3K20 (129031375): (RefSeq) mitogen-activated protein kinase kinase kinase 20 isoform X2 [K04424; EC 2.7.11.25]
* MAP3K6 (129042554): (RefSeq) mitogen-activated protein kinase kinase kinase 6 isoform X1 [K04425; EC 2.7.11.25]
* MAP3K5 (129038517): (RefSeq) mitogen-activated protein kinase kinase kinase 5 [K04426; EC 2.7.11.25]
* MAP3K7 (129038524): (RefSeq) mitogen-activated protein kinase kinase kinase 7 isoform X1 [K04427; EC 2.7.11.25]
* MAP3K4 (129038013): (RefSeq) mitogen-activated protein kinase kinase kinase 4 isoform X4 [K04428; EC 2.7.11.25]
* TAOK3 (129009289): (RefSeq) serine/threonine-protein kinase TAO3 isoform X1 [K04429; EC 2.7.11.1]
* TAOK2 (129015857): (RefSeq) serine/threonine-protein kinase TAO2 isoform X1 [K04429; EC 2.7.11.1]
* TAOK1 (129016791): (RefSeq) serine/threonine-protein kinase TAO1 isoform X1 [K04429; EC 2.7.11.1]
* MAP2K4 (129016682): (RefSeq) dual specificity mitogen-activated protein kinase kinase 4 isoform X1 [K04430; EC 2.7.12.2]
* MAP2K7 (129019845): (RefSeq) dual specificity mitogen-activated protein kinase kinase 7 isoform X1 [K04431; EC 2.7.12.2]
* MAP2K3 (129017412): (RefSeq) dual specificity mitogen-activated protein kinase kinase 3 isoform X2 [K04432; EC 2.7.12.2]
* MAP2K6 (129016958): (RefSeq) dual specificity mitogen-activated protein kinase kinase 6 isoform X1 [K04433; EC 2.7.12.2]
* MAPK8IP1 (129008330): mitogen-activated protein kinase 8 interacting protein 1 [K04434]
* MAPK8IP3 (129015938): mitogen-activated protein kinase 8 interacting protein 3 [K04436]
* FLNA (129024032): filamin-A [K04437]
* CRK (129018250): C-crk adapter molecule crk [K04438]
* CRKL (129022854): C-crk adapter molecule crk [K04438]
* ARRB1 (129007367): beta-arrestin [K04439]
* ARRB2 (129018114): beta-arrestin [K04439]
* MAPK10 (129035125): (RefSeq) mitogen-activated protein kinase 10 isoform X1 [K04440; EC 2.7.11.24]
* MAPK9 (129036749): (RefSeq) mitogen-activated protein kinase 9 isoform X1 [K04440; EC 2.7.11.24]
* MAPK8 (129045142): (RefSeq) mitogen-activated protein kinase 8 isoform X1 [K04440; EC 2.7.11.24]
* MAPK12 (129023434): (RefSeq) mitogen-activated protein kinase 12 isoform X7 [K04441; EC 2.7.11.24]
* MAPK11 (129023436): (RefSeq) mitogen-activated protein kinase 11 isoform X1 [K04441; EC 2.7.11.24]
* MAPK14 (129038359): (RefSeq) mitogen-activated protein kinase 14 isoform X2 [K04441; EC 2.7.11.24]
* MAPK13 (129038547): (RefSeq) mitogen-activated protein kinase 13 isoform X1 [K04441; EC 2.7.11.24]
* MAPKAPK5 (129009362): (RefSeq) MAP kinase-activated protein kinase 5 isoform X1 [K04442; EC 2.7.11.1]
* MAPKAPK2 (129032168): (RefSeq) MAP kinase-activated protein kinase 2 [K04443; EC 2.7.11.1]
* MAPKAPK3 (129032846): (RefSeq) MAP kinase-activated protein kinase 3 isoform X1 [K04444; EC 2.7.11.1]
* RPS6KA5 (129012154): (RefSeq) ribosomal protein S6 kinase alpha-5 isoform X1 [K04445; EC 2.7.11.1]
* NFATC1 (129018951): nuclear factor of activated T-cells, cytoplasmic 1 [K04446]
* JUN (129036837): transcription factor AP-1 [K04448]
* JUND (129020768): transcription factor jun-D [K04449]
* ATF2 (129031088): cyclic AMP-dependent transcription factor ATF-2 [K04450]
* TP53 (129017148): (RefSeq) cellular tumor antigen P53 [K04451]
* DDIT3 (129010950): DNA damage-inducible transcript 3 [K04452]
* MAX (129013341): Max protein [K04453]
* MEF2C (129037429): MADS-box transcription enhancer factor 2C [K04454]
* HSPB1 (129041190): (RefSeq) heat shock protein beta-1 [K04455]
* AKT1 (129012311): (RefSeq) RAC-alpha serine/threonine-protein kinase isoform X1 [K04456; EC 2.7.11.1]
* AKT2 (129019700): (RefSeq) RAC-beta serine/threonine-protein kinase isoform X1 [K04456; EC 2.7.11.1]
* AKT3 (129043915): (RefSeq) RAC-gamma serine/threonine-protein kinase isoform X1 [K04456; EC 2.7.11.1]
* PPM1A (129012985): (RefSeq) protein phosphatase 1A isoform X1 [K04457; EC 3.1.3.16]
* PTPRR (129010633): (RefSeq) receptor-type tyrosine-protein phosphatase R isoform X1 [K04458; EC 3.1.3.48]
* DUSP5 (129006332): (RefSeq) dual specificity protein phosphatase 5 [K04459; EC 3.1.3.16, 3.1.3.48]
* DUSP8 (129007729): (RefSeq) dual specificity protein phosphatase 8 [K04459; EC 3.1.3.16, 3.1.3.48]
* DUSP16 (129010039): (RefSeq) dual specificity protein phosphatase 16 [K04459; EC 3.1.3.16, 3.1.3.48]
* DUSP2 (129030721): (RefSeq) dual specificity protein phosphatase 2 [K04459; EC 3.1.3.16, 3.1.3.48]
* DUSP7 (129033849): (RefSeq) dual specificity protein phosphatase 7 [K04459; EC 3.1.3.16, 3.1.3.48]
* DUSP4 (129042701): (RefSeq) dual specificity protein phosphatase 4 [K04459; EC 3.1.3.16, 3.1.3.48]
* PPP5C (129021167): (RefSeq) serine/threonine-protein phosphatase 5 isoform X2 [K04460; EC 3.1.3.16]
* PPM1B (129030145): (RefSeq) protein phosphatase 1B isoform X1 [K04461; EC 3.1.3.16]
* MECOM (129033640): (RefSeq) histone-lysine N-methyltransferase MECOM isoform X5 [K04462; EC 2.1.1.367]
* MAP2K5 (129014123): (RefSeq) dual specificity mitogen-activated protein kinase kinase 5 isoform X1 [K04463; EC 2.7.12.2]
* MAPK7 (129017746): (RefSeq) mitogen-activated protein kinase 7 isoform X1 [K04464; EC 2.7.11.24]
* NR4A1 (129010196): nuclear receptor subfamily 4 group A member 1 [K04465]
* MAP3K14 (129018414): (RefSeq) mitogen-activated protein kinase kinase kinase 14 [K04466; EC 2.7.11.25]
* CHUK (129006790): (RefSeq) inhibitor of nuclear factor kappa-B kinase subunit alpha isoform X1 [K04467; EC 2.7.11.10]
* NLK (129017836): (RefSeq) serine/threonine-protein kinase NLK isoform X1 [K04468; EC 2.7.11.24]
* NFKB2 (129006748): nuclear factor of kappa light polypeptide gene enhancer in B-cells 2 [K04469]
* IL1B (129030333): (RefSeq) interleukin-1 beta [K04519]
* INS (129007934): (RefSeq) insulin [K04526]
* INSR (129020822): (RefSeq) insulin receptor isoform X1 [K04527; EC 2.7.10.1]
* 129044937: LOW QUALITY PROTEIN: insulin receptor-like [K04527; EC 2.7.10.1]
* TGFBR1 (129044111): (RefSeq) TGF-beta receptor type-1 isoform X1 [K04674; EC 2.7.11.30]
* IL1RAP (129033697): interleukin 1 receptor accessory protein [K04723]
* MYD88 (129032803): myeloid differentiation primary response protein MyD88 [K04729]
* IRAK1 (129023968): (RefSeq) interleukin-1 receptor-associated kinase 1 isoform X1 [K04730; EC 2.7.11.1]
* IRAK4 (129009780): (RefSeq) interleukin-1 receptor-associated kinase 4 isoform X1 [K04733; EC 2.7.11.1]
* RELA (129008417): transcription factor p65 [K04735]
* CACNA1B (129044220): voltage-dependent calcium channel N type alpha-1B [K04849]
* 129009980: voltage-dependent calcium channel L type alpha-1C [K04850]
* CACNA1D (129034246): voltage-dependent calcium channel L type alpha-1D [K04851]
* 129044592: voltage-dependent calcium channel R type alpha-1E [K04852]
* CACNA1F (129023840): voltage-dependent calcium channel L type alpha-1F [K04853]
* CACNA1G (129018389): voltage-dependent calcium channel T type alpha-1G [K04854]
* CACNA1H (129015497): voltage-dependent calcium channel T type alpha-1H [K04855]
* CACNA1I (129023449): voltage-dependent calcium channel T type alpha-1I [K04856]
* CACNA1S (129019696): voltage-dependent calcium channel L type alpha-1S [K04857]
* CACNA2D1 (129040537): voltage-dependent calcium channel alpha-2/delta-1 [K04858]
* CACNA2D2 (129033986): voltage-dependent calcium channel alpha-2/delta-2 [K04859]
* CACNA2D3 (129033129): voltage-dependent calcium channel alpha-2/delta-3 [K04860]
* CACNA2D4 (129010175): voltage-dependent calcium channel alpha-2/delta-4 [K04861]
* CACNB1 (129017136): voltage-dependent calcium channel beta-1 [K04862]
* CACNB2 (129044882): voltage-dependent calcium channel beta-2 [K04863]
* CACNG1 (129018210): voltage-dependent calcium channel gamma-1 [K04866]
* CACNG2 (129023426): voltage-dependent calcium channel gamma-2 [K04867]
* CACNG3 (129015696): voltage-dependent calcium channel gamma-3 [K04868]
* CACNG4 (129018209): voltage-dependent calcium channel gamma-4 [K04869]
* CACNG5 (129018208): voltage-dependent calcium channel gamma-5 [K04870]
* CACNG6 (129020661): voltage-dependent calcium channel gamma-6 [K04871]
* CACNG7 (129019851): voltage-dependent calcium channel gamma-7 [K04872]
* CACNG8 (129020660): voltage-dependent calcium channel gamma-8 [K04873]
* ERBB2 (129017124): (RefSeq) receptor tyrosine-protein kinase ErbB-2 isoform X1 [K05083; EC 2.7.10.1]
* ERBB3 (129009309): (RefSeq) receptor tyrosine-protein kinase ErbB-3 isoform X1 [K05084; EC 2.7.10.1]
* ERBB4 (129031361): (RefSeq) receptor tyrosine-protein kinase ErbB-4 isoform X1 [K05085; EC 2.7.10.1]
* IGF1R (129013948): (RefSeq) insulin-like growth factor 1 receptor isoform X1 [K05087; EC 2.7.10.1]
* PDGFRB (129036804): (RefSeq) platelet-derived growth factor receptor beta isoform X1 [K05089; EC 2.7.10.1]
* CSF1R (129036499): (RefSeq) macrophage colony-stimulating factor 1 receptor [K05090; EC 2.7.10.1]
* KIT (129035431): (RefSeq) mast/stem cell growth factor receptor Kit isoform X1 [K05091; EC 2.7.10.1]
* FLT3 (129011489): (RefSeq) receptor-type tyrosine-protein kinase FLT3 isoform X1 [K05092; EC 2.7.10.1]
* FGFR2 (129006371): (RefSeq) fibroblast growth factor receptor 2 isoform X3 [K05093; EC 2.7.10.1]
* FGFR3 (129035231): (RefSeq) fibroblast growth factor receptor 3 isoform X1 [K05094; EC 2.7.10.1]
* FGFR4 (129037451): (RefSeq) fibroblast growth factor receptor 4 [K05095; EC 2.7.10.1]
* FLT1 (129011493): (RefSeq) vascular endothelial growth factor receptor 1 isoform X1 [K05096; EC 2.7.10.1]
* FLT4 (129036063): (RefSeq) vascular endothelial growth factor receptor 3 isoform X1 [K05097; EC 2.7.10.1]
* KDR (129035436): (RefSeq) vascular endothelial growth factor receptor 2 [K05098; EC 2.7.10.1]
* MET (129040721): (RefSeq) hepatocyte growth factor receptor isoform X1 [K05099; EC 2.7.10.1]
* EPHA2 (129006699): (RefSeq) ephrin type-A receptor 2 isoform X2 [K05103; EC 2.7.10.1]
* TEK (129044353): (RefSeq) angiopoietin-1 receptor isoform X1 [K05121; EC 2.7.10.1]
* RET (129045306): (RefSeq) proto-oncogene tyrosine-protein kinase receptor Ret [K05126; EC 2.7.10.1]
* VEGFA (129038445): (RefSeq) vascular endothelial growth factor A, long form isoform X1 [K05448]
* VEGFD (129025004): (RefSeq) vascular endothelial growth factor D isoform X1 [K05449]
* VEGFC (129035612): (RefSeq) vascular endothelial growth factor C [K05449]
* PDGFD (129007154): (RefSeq) platelet-derived growth factor D isoform X1 [K05450]
* PDGFC (129035343): (RefSeq) platelet-derived growth factor C isoform X1 [K05450]
* GDNF (129037421): (RefSeq) glial cell line-derived neurotrophic factor isoform X2 [K05452]
* CSF1 (129007374): (RefSeq) macrophage colony-stimulating factor 1 [K05453]
* FLT3LG (129020890): (RefSeq) fms-related tyrosine kinase 3 ligand isoform X7 [K05454]
* IGF1 (129010938): (RefSeq) insulin-like growth factor I isoform X1 [K05459]
* HGF (129041077): (RefSeq) hepatocyte growth factor isoform X1 [K05460]
* KITLG (129010439): (RefSeq) kit ligand isoform X1 [K05461]
* EFNA1 (129018242): (RefSeq) ephrin-A1 isoform X1 [K05462]
* EFNA3 (129018375): (RefSeq) ephrin-A3 isoform X1 [K05462]
* EFNA4 (129018382): (RefSeq) ephrin-A4 isoform X1 [K05462]
* EFNA2 (129020677): (RefSeq) ephrin-A2 isoform X2 [K05462]
* EFNA5 (129037545): (RefSeq) ephrin-A5 isoform X1 [K05462]
* ANGPT1 (129042927): (RefSeq) angiopoietin-1 isoform X1 [K05465]
* ANGPT2 (129043233): (RefSeq) angiopoietin-2 isoform X1 [K05466]
* ANGPT4 (129021786): (RefSeq) angiopoietin-4 isoform X1 [K05467]
* CDC25B (129021922): (RefSeq) M-phase inducer phosphatase 2 isoform X1 [K05866; EC 3.1.3.48]
* PPP3R1 (129026779): (RefSeq) calcineurin subunit B type 1 [K06268]
* PPP3R2 (129044302): (RefSeq) calcineurin subunit B type 2 [K06268]
* IKBKB (129043119): (RefSeq) inhibitor of nuclear factor kappa-B kinase subunit beta isoform X2 [K07209; EC 2.7.11.10]
* IKBKG (129023798): inhibitor of nuclear factor kappa-B kinase subunit gamma [K07210]
* KRAS (129009714): GTPase KRas [K07827]
* NRAS (129019833): GTPase NRas [K07828]
* RRAS (129020844): Ras-related protein R-Ras [K07829]
* RRAS2 (129007946): Ras-related protein R-Ras2 [K07830]
* 129041705: Ras-related protein R-Ras2 [K07830]
* MRAS (129033576): Ras-related protein M-Ras [K07831]
* RAP1B (129009944): Ras-related protein Rap-1B [K07836]
* RAC2 (129023033): Ras-related C3 botulinum toxin substrate 2 [K07860]
* RAC3 (129017182): Ras-related C3 botulinum toxin substrate 3 [K07861]
* RAPGEF2 (129034757): Rap guanine nucleotide exchange factor 2 [K08018]
* NF1 (129018323): neurofibromin 1 [K08052]
* RASA2 (129032623): Ras GTPase-activating protein 2 [K08053]
* TGFA (129030679): (RefSeq) protransforming growth factor alpha isoform X1 [K08774]
* ARAF (129024440): (RefSeq) serine/threonine-protein kinase A-Raf isoform X2 [K08845; EC 2.7.11.1]
* AREG (129035724): (RefSeq) amphiregulin [K09782]
* EREG (129035744): (RefSeq) proepiregulin [K09784]
* RASGRF2 (129037555): Ras-specific guanine nucleotide-releasing factor 2 [K12326]
* RASGRP2 (129008790): RAS guanyl-releasing protein 2 [K12361]
* RASGRP3 (129030190): RAS guanyl-releasing protein 3 [K12362]
* RASGRP4 (129019619): RAS guanyl-releasing protein 4 [K12363]
* NTF4 (129020244): (RefSeq) neurotrophin-4 [K12457]
* TGFB1 (129021011): (RefSeq) transforming growth factor beta-1 proprotein isoform X2 [K13375]
* TGFB2 (129007599): (RefSeq) transforming growth factor beta-2 proprotein isoform X2 [K13376]
* TGFB3 (129012456): (RefSeq) transforming growth factor beta-3 proprotein isoform X1 [K13377]
* IGF2 (129007932): (RefSeq) insulin-like growth factor II isoform X2 [K13769]
* PLA2G4A (129013973): (RefSeq) cytosolic phospholipase A2 isoform X1 [K16342; EC 3.1.1.4]
* PLA2G4E (129014595): (RefSeq) cytosolic phospholipase A2 epsilon isoform X1 [K16342; EC 3.1.1.4]
* PLA2G4D (129014596): (RefSeq) cytosolic phospholipase A2 delta [K16342; EC 3.1.1.4]
* PLA2G4F (129014597): (RefSeq) cytosolic phospholipase A2 zeta [K16342; EC 3.1.1.4]
* PLA2G4C (129019459): (RefSeq) cytosolic phospholipase A2 gamma isoform X1 [K16342; EC 3.1.1.4]
* RPS6KA4 (129008795): (RefSeq) ribosomal protein S6 kinase alpha-4 isoform X1 [K16510; EC 2.7.11.1]
* VEGFB (129008818): (RefSeq) vascular endothelial growth factor B isoform X1 [K16858]
* PGF (129012603): (RefSeq) placenta growth factor isoform X1 [K16859]
* NFATC3 (129015662): nuclear factor of activated T-cells, cytoplasmic 3 [K17333]
* PDGFB (129023588): (RefSeq) platelet-derived growth factor subunit B isoform X1 [K17386]
* MAP3K21 (129009321): (RefSeq) mitogen-activated protein kinase kinase kinase 21 isoform X1 [K17534; EC 2.7.11.25]
* DUSP3 (129017333): (RefSeq) dual specificity protein phosphatase 3 [K17614; EC 3.1.3.16, 3.1.3.48]
* PTPN5 (129008337): (RefSeq) tyrosine-protein phosphatase non-receptor type 5 isoform X1 [K18018; EC 3.1.3.48]
* PTPN7 (129019513): (RefSeq) tyrosine-protein phosphatase non-receptor type 7 isoform X1 [K18019; EC 3.1.3.48]
* FGF1 (129036937): (RefSeq) fibroblast growth factor 1 isoform X1 [K18496]
* FGF2 (129035002): (RefSeq) fibroblast growth factor 2 [K18497]
* DUSP9 (129025320): (RefSeq) dual specificity protein phosphatase 9 [K18498; EC 3.1.3.16, 3.1.3.48]
* PRKCB (129015694): (RefSeq) protein kinase C beta type isoform X1 [K19662; EC 2.7.11.13]
* PRKCG (129019849): (RefSeq) protein kinase C gamma type [K19663; EC 2.7.11.13]
* DUSP10 (129009884): (RefSeq) dual specificity protein phosphatase 10 [K20216; EC 3.1.3.16, 3.1.3.48]
* DUSP1 (129036959): (RefSeq) dual specificity protein phosphatase 1 [K21278; EC 3.1.3.16, 3.1.3.48]
* DUSP6 (129010472): (RefSeq) dual specificity protein phosphatase 6 [K21946; EC 3.1.3.16, 3.1.3.48]
* FGF23 (129010205): (RefSeq) fibroblast growth factor 23 [K22428]
* FGF21 (129019792): (RefSeq) fibroblast growth factor 21 [K22429]
* FGF19 (129008461): (RefSeq) fibroblast growth factor 19 [K22603]
* NRTN (129020759): (RefSeq) neurturin [K25414]
* ARTN (129038398): (RefSeq) artemin isoform X1 [K25415]
* PSPN (129020777): (RefSeq) persephin [K25416]
